MapMan bin: RNA processing > pre-mRNA splicing > U1/U2/U4/U5-associated Sm accessory ribonucleoprotein complex > component Sm-D1
Species: Zoysia japonica ssp. nagirizaki
Database: MapMan bin assignment (PLAZA 5.0)
Identifier: 16.2.2.2
Parent bin: RNA processing > pre-mRNA splicing > U1/U2/U4/U5-associated Sm accessory ribonucleoprotein complex

Genes assigned to this bin (2):
- Zjn_sc00017.1.g01980.1.am.mkhc
- Zjn_sc00056.1.g00060.1.sm.mkhc
